AGORA2 Nigerium massiliense SIT5: Histidine metabolism
Organism: Nigerium massiliense SIT5
16 reactions and 17 genes.
Reactions are grouped by the subsystem they have in other AGORA2 strains.

- ATP + 5-Phospho-alpha-D-ribose 1-diphosphate → Diphosphate + 1-(5-Phosphoribosyl)-ATP in the cytoplasm. ATP phosphoribosyltransferase (EC 2.4.2.17), encoded by BN1187_RS00090.
- H2O + 1-(5-Phosphoribosyl)-ATP → H+ + Diphosphate + 1-(5-Phosphoribosyl)-AMP in the cytoplasm. phosphoribosyl-ATP pyrophosphatase (EC 3.6.1.31), encoded by BN1187_RS00095 and BN1187_RS07180.
- H2O + 1-(5-Phosphoribosyl)-AMP → 1-(5-Phosphoribosyl)-5-[(5-phosphoribosylamino)methylideneamino]imidazole-4-carboxamide in the cytoplasm. phosphoribosyl-AMP cyclohydrolase (EC 3.5.4.19), encoded by BN1187_RS00095 and BN1187_RS07180.
- 1-(5-Phosphoribosyl)-5-[(5-phosphoribosylamino)methylideneamino]imidazole-4-carboxamide ⇌ 5-[(5-phospho-1-deoxyribulos-1-ylamino)methylideneamino]-1-(5-phosphoribosyl)imidazole-4-carboxamide in the cytoplasm. 1-(5-phosphoribosyl)-5-[(5-phosphoribosylamino)methylideneamino)imidazole-4-carboxamide isomerase (EC 5.3.1.16), encoded by BN1187_RS07295.
- L-glutamine + 5-[(5-phospho-1-deoxyribulos-1-ylamino)methylideneamino]-1-(5-phosphoribosyl)imidazole-4-carboxamide → 5-Amino-1-(5-Phospho-D-ribosyl)imidazole-4-carboxamide + D-erythro-1-(Imidazol-4-yl)glycerol 3-phosphate + L-glutamate + H+ in the cytoplasm. Imidazole-glycerol-3-phosphate synthase (EC 2.4.2.-), encoded by BN1187_RS07290 and BN1187_RS09080.
- D-erythro-1-(Imidazol-4-yl)glycerol 3-phosphate → H2O + 3-(Imidazol-4-yl)-2-oxopropyl phosphate in the cytoplasm. imidazoleglycerol-phosphate dehydratase (EC 4.2.1.19), encoded by BN1187_RS07285.
- 2-Oxoglutarate + L-Histidinol phosphate ⇌ L-glutamate + 3-(Imidazol-4-yl)-2-oxopropyl phosphate in the cytoplasm. Histidinol-phosphate aminotransferase (EC 2.6.1.9), encoded by BN1187_RS07280 and BN1187_RS08340.
- H2O + L-Histidinol phosphate → L-Histidinol + phosphate in the cytoplasm. histidinol-phosphatase (EC 3.1.3.15), encoded by BN1187_RS06840.
- L-Histidinol + NAD+ ⇌ H+ + L-Histidinal + NADH in the cytoplasm. L-histidinol:NAD+ oxidoreductase, encoded by BN1187_RS07275.
- H2O + L-Histidinal + NAD+ → 2 H+ + L-histidine + NADH in the cytoplasm. L-histidinal:NAD+ oxidoreductase, encoded by BN1187_RS07275.
- L-histidine → Ammonium + Urocanate in the cytoplasm. Histidase (EC 4.3.1.3), encoded by BN1187_RS11240.
- H2O + Urocanate → 4-Imidazolone-5-propanoate in the cytoplasm. Urocanase (EC 4.2.1.49), encoded by BN1187_RS11220.
- 4-Imidazolone-5-propanoate + H2O → N-Formimidoyl-L-glutamate + H+ in the cytoplasm. Imidazolonepropionase (EC 3.5.2.7), encoded by BN1187_RS11225.
- N-Formimidoyl-L-glutamate + H2O + H+ → Formamide + L-glutamate in the cytoplasm. formimidoylglutamase (EC 3.5.3.8), encoded by BN1187_RS11230.
- H2O + imidazole-4-acetaldehyde + NAD+ → 2 H+ + imidazol-4-ylacetate + NADH in the cytoplasm. Imidazole Acetaldeyde Dehydrogenase (EC 1.2.1.3), encoded by BN1187_RS02345.
- H2O + Indole-3-acetamide → indole-3-acetate + Ammonium in the cytoplasm. iad[c] amidohydrolase (EC 3.5.1.4), encoded by BN1187_RS13280.

Genes: BN1187_RS00090, BN1187_RS11230, BN1187_RS11240, BN1187_RS07275, BN1187_RS06840, BN1187_RS07280, BN1187_RS08340, BN1187_RS07290, BN1187_RS09080, BN1187_RS07285, BN1187_RS02345, BN1187_RS13280, BN1187_RS11225, BN1187_RS00095, BN1187_RS07180, BN1187_RS07295, BN1187_RS11220